Organism: Physcomitrium patens
Source: MapMan bin assignment (MapMan store resource 542)

Genes assigned to this bin (15):
pp3c12_23460v3.1, pp3c18_1170v3.1, pp3c18_430v3.1, pp3c18_5160v3.1, pp3c18_6550v3.1, pp3c19_12750v3.1, pp3c19_13350v3.1, pp3c21_15710v3.1, pp3c21_22300v3.1, pp3c22_14660v3.1, pp3c22_23030v3.1, pp3c23_380v3.1, pp3c3_37150v3.1, pp3c4_6640v3.1, pp3c8_2850v3.1

MapMan bin: Cell wall organisation > hemicellulose > xyloglucan > biosynthesis > 1,6-alpha-xylosyltransferase (XXT)
Identifier: 21.2.1.1.2
Parent bin: Cell wall organisation > hemicellulose > xyloglucan > biosynthesis
